Pathway: Lipoic acid metabolism - Anopheles moucheti
KEGG pathway amou00785
Organism: Anopheles moucheti (Eukaryotes > Animals > Insects > Diptera)
The steps and any description are KEGG's general ones. This genome's genes are matched to them by orthology.
Only part of this genome's gene assignments is listed here.
Class: Metabolism > Metabolism of cofactors and vitamins

Pyruvate oxidation, pyruvate => acetyl-CoA (module M00307, complete in this genome)
Step 1: Pyruvate + Thiamin diphosphate => 2-(alpha-Hydroxyethyl)thiamine diphosphate. Pyruvate + Thiamin diphosphate <=> 2-(alpha-Hydroxyethyl)thiamine diphosphate + CO2 (R00014, EC 1.2.4.1). Catalysed by pyruvate dehydrogenase E1 component subunit alpha: 128299544, 128300505; pyruvate dehydrogenase E1 component subunit beta: Pdhb (128305472).
Step 2: 2-(alpha-Hydroxyethyl)thiamine diphosphate + Enzyme N6-(lipoyl)lysine <=> [Dihydrolipoyllysine-residue acetyltransferase] S-acetyldihydrolipoyllysine + Thiamin diphosphate (R03270, EC 1.2.4.1). Catalysed by pyruvate dehydrogenase E1 component subunit alpha: 128299544, 128300505; pyruvate dehydrogenase E1 component subunit beta: Pdhb.
Step 3: [Dihydrolipoyllysine-residue acetyltransferase] S-acetyldihydrolipoyllysine => Acetyl-CoA + Enzyme N6-(dihydrolipoyl)lysine. Acetyl-CoA + Enzyme N6-(dihydrolipoyl)lysine <=> CoA + [Dihydrolipoyllysine-residue acetyltransferase] S-acetyldihydrolipoyllysine (R02569, EC 2.3.1.12). Catalysed by pyruvate dehydrogenase E2 component (dihydrolipoyllysine-residue acetyltransferase): muc (128302097).
* Alternative to steps 1-3: Pyruvate => Acetyl-CoA. Pyruvate + CoA + NAD+ <=> Acetyl-CoA + CO2 + NADH + H+ (R00209, EC 1.2.1.104). Catalysed by pyruvate dehydrogenase E1 component subunit alpha: 128299544, 128300505; pyruvate dehydrogenase E1 component subunit beta: Pdhb; dihydrolipoyl dehydrogenase: 128299495; pyruvate dehydrogenase E2 component (dihydrolipoyllysine-residue acetyltransferase): muc.
Step 4: Enzyme N6-(dihydrolipoyl)lysine <=> Enzyme N6-(lipoyl)lysine. Enzyme N6-(dihydrolipoyl)lysine + NAD+ <=> Enzyme N6-(lipoyl)lysine + NADH + H+ (R07618, EC 1.8.1.4). Catalysed by dihydrolipoyl dehydrogenase: 128299495.

Glycine cleavage system (module M00621, complete in this genome)
Step 1: Glycine + Lipoylprotein <=> [Protein]-S8-aminomethyldihydrolipoyllysine + CO2 (R03425, EC 1.4.4.2). Catalysed by glycine cleavage system P protein (glycine dehydrogenase): 128298989.
Step 2: [Protein]-S8-aminomethyldihydrolipoyllysine + Tetrahydrofolate <=> Dihydrolipoylprotein + 5,10-Methylenetetrahydrofolate + Ammonia (R04125, EC 2.1.2.10). Catalysed by glycine cleavage system T protein (aminomethyltransferase): 128298355.
Step 3: Dihydrolipoylprotein <=> Lipoylprotein. Dihydrolipoylprotein + NAD+ <=> Lipoylprotein + NADH + H+ (R03815, EC 1.8.1.4). Catalysed by dihydrolipoyl dehydrogenase: 128299495.
Step 4: From the substrate of step 2: Glycine + Tetrahydrofolate => Ammonia + 5,10-Methylenetetrahydrofolate. Glycine + Tetrahydrofolate + NAD+ <=> 5,10-Methylenetetrahydrofolate + Ammonia + CO2 + NADH + H+ (R01221, EC 1.4.1.27). Catalysed by glycine cleavage system P protein (glycine dehydrogenase): 128298989; dihydrolipoyl dehydrogenase: 128299495; glycine cleavage system T protein (aminomethyltransferase): 128298355; glycine cleavage system H protein: ppl (128300836).

Lipoic acid biosynthesis, animals and bacteria, octanoyl-ACP => dihydrolipoyl-H => dihydrolipoyl-E2 (module M00883, complete in this genome)
Step 1: Octanoyl-[acp] => [Glycine cleavage system H]-N6-octanoyl-L-lysine. Octanoyl-[acp] + Glycine cleavage system H <=> [Glycine cleavage system H]-N6-octanoyl-L-lysine + Acyl-carrier protein (R12428, EC 2.3.1.181). Catalysed by lipoyl(octanoyl) transferase 2: Lipt2 (128307009).
Step 2: [Glycine cleavage system H]-N6-octanoyl-L-lysine => Dihydrolipoylprotein. [Glycine cleavage system H]-N6-octanoyl-L-lysine + [Fe-S] cluster scaffold protein carrying a [4Fe-4S]2+ cluster + 2 S-Adenosyl-L-methionine + 2 Reduced [2Fe-2S] ferredoxin + 8 H+ <=> Dihydrolipoylprotein + [Fe-S] cluster scaffold protein + 2 Hydrogen sulfide + 4 Fe2+ + 2 L-Methionine + 2 5'-Deoxyadenosine + 2 Oxidized [2Fe-2S] ferredoxin (R12424, EC 2.8.1.8). Catalysed by lipoyl synthase: Las (128297227).
Step 3: Dihydrolipoylprotein => Enzyme N6-(dihydrolipoyl)lysine. Dihydrolipoylprotein + Lipoyl-carrier protein E2 <=> Glycine cleavage system H + Enzyme N6-(dihydrolipoyl)lysine (R12432, EC 2.3.1.204). Catalysed by lipoyltransferase 1: Lipt1 (128296913).

Lipoic acid biosynthesis, plants and bacteria, octanoyl-ACP => dihydrolipoyl-E2/H (module M00881, partly present)
Step 1: Octanoyl-[acp] => [Lipoyl-carrier protein E2]-N6-octanoyl-L-lysine. Octanoyl-[acp] + Lipoyl-carrier protein E2 <=> [Lipoyl-carrier protein E2]-N6-octanoyl-L-lysine + Acyl-carrier protein (R12427, EC 2.3.1.181). Catalysed by lipoyltransferase 1: Lipt1.
Step 2: [Lipoyl-carrier protein E2]-N6-octanoyl-L-lysine => Enzyme N6-(dihydrolipoyl)lysine. [Lipoyl-carrier protein E2]-N6-octanoyl-L-lysine + [Fe-S] cluster scaffold protein carrying a [4Fe-4S]2+ cluster + 2 S-Adenosyl-L-methionine + 2 Reduced [2Fe-2S] ferredoxin + 8 H+ <=> Enzyme N6-(dihydrolipoyl)lysine + [Fe-S] cluster scaffold protein + 2 Hydrogen sulfide + 4 Fe2+ + 2 L-Methionine + 2 5'-Deoxyadenosine + 2 Oxidized [2Fe-2S] ferredoxin (R12423, EC 2.8.1.8). Catalysed by lipoyl synthase: Las.
Step 3: From the substrate of step 1: Octanoyl-[acp] => [Glycine cleavage system H]-N6-octanoyl-L-lysine. Reaction R12428 (Lipt2), as in step 1 of module M00883.
Step 4: [Glycine cleavage system H]-N6-octanoyl-L-lysine => Dihydrolipoylprotein. Reaction R12424 (Las), as in step 2 of module M00883.

Further reactions
* Links Enzyme N6-(dihydrolipoyl)lysine + 2-Methylpropanoyl-CoA and [Dihydrolipoyllysine-residue (2-methylpropanoyl)transferase] S-(2-methylpropanoyl)dihydrolipoyllysine. 2-Methylpropanoyl-CoA + Enzyme N6-(dihydrolipoyl)lysine <=> CoA + [Dihydrolipoyllysine-residue (2-methylpropanoyl)transferase] S-(2-methylpropanoyl)dihydrolipoyllysine (R02662, EC 2.3.1.168). Catalysed by 2-oxoisovalerate dehydrogenase E2 component (dihydrolipoyl transacylase): Dbct (128307309).
* Links Enzyme N6-(dihydrolipoyl)lysine + (S)-2-Methylbutanoyl-CoA and [Dihydrolipoyllysine-residue (2-methylpropanoyl)transferase] S-(2-methylbutanoyl)dihydrolipoyllysine. (S)-2-Methylbutanoyl-CoA + Enzyme N6-(dihydrolipoyl)lysine <=> CoA + [Dihydrolipoyllysine-residue (2-methylpropanoyl)transferase] S-(2-methylbutanoyl)dihydrolipoyllysine (R03174, EC 2.3.1.168). Catalysed by 2-oxoisovalerate dehydrogenase E2 component (dihydrolipoyl transacylase): Dbct.
* Links Enzyme N6-(dihydrolipoyl)lysine + 3-Methylbutanoyl-CoA and [Dihydrolipoyllysine-residue (2-methylpropanoyl)transferase] S-(3-methylbutanoyl)dihydrolipoyllysine. 3-Methylbutanoyl-CoA + Enzyme N6-(dihydrolipoyl)lysine <=> CoA + [Dihydrolipoyllysine-residue (2-methylpropanoyl)transferase] S-(3-methylbutanoyl)dihydrolipoyllysine (R04097, EC 2.3.1.168). Catalysed by 2-oxoisovalerate dehydrogenase E2 component (dihydrolipoyl transacylase): Dbct.
* 2-Oxoglutarate + Thiamin diphosphate => 3-Carboxy-1-hydroxypropyl-ThPP. 2-Oxoglutarate + Thiamin diphosphate <=> 3-Carboxy-1-hydroxypropyl-ThPP + CO2 (R00621, EC 1.2.4.2). Catalysed by 2-oxoglutarate dehydrogenase E1 component: Nc73EF (128305198).
* 3-Carboxy-1-hydroxypropyl-ThPP + Enzyme N6-(lipoyl)lysine <=> [Dihydrolipoyllysine-residue succinyltransferase] S-succinyldihydrolipoyllysine + Thiamin diphosphate (R03316, EC 1.2.4.2). Catalysed by 2-oxoglutarate dehydrogenase E1 component: Nc73EF.
* Links Thiamin diphosphate + 3-Methyl-2-oxobutanoic acid and 2-Methyl-1-hydroxypropyl-ThPP. 3-Methyl-2-oxobutanoic acid + Thiamin diphosphate <=> 2-Methyl-1-hydroxypropyl-ThPP + CO2 (R07599, EC 1.2.4.4). Catalysed by 2-oxoisovalerate dehydrogenase E1 component subunit alpha: BckdhA (128309324); 2-oxoisovalerate dehydrogenase E1 component subunit beta: BckdhB (128300910).
* Links 2-Methyl-1-hydroxypropyl-ThPP + Enzyme N6-(lipoyl)lysine and Thiamin diphosphate + [Dihydrolipoyllysine-residue (2-methylpropanoyl)transferase] S-(2-methylpropanoyl)dihydrolipoyllysine. 2-Methyl-1-hydroxypropyl-ThPP + Enzyme N6-(lipoyl)lysine <=> [Dihydrolipoyllysine-residue (2-methylpropanoyl)transferase] S-(2-methylpropanoyl)dihydrolipoyllysine + Thiamin diphosphate (R07600, EC 1.2.4.4). Catalysed by 2-oxoisovalerate dehydrogenase E1 component subunit alpha: BckdhA; 2-oxoisovalerate dehydrogenase E1 component subunit beta: BckdhB.
* Links Thiamin diphosphate + 4-Methyl-2-oxopentanoate and 3-Methyl-1-hydroxybutyl-ThPP. 4-Methyl-2-oxopentanoate + Thiamin diphosphate <=> 3-Methyl-1-hydroxybutyl-ThPP + CO2 (R07601, EC 1.2.4.4). Catalysed by 2-oxoisovalerate dehydrogenase E1 component subunit alpha: BckdhA; 2-oxoisovalerate dehydrogenase E1 component subunit beta: BckdhB.
* Links 3-Methyl-1-hydroxybutyl-ThPP + Enzyme N6-(lipoyl)lysine and Thiamin diphosphate + [Dihydrolipoyllysine-residue (2-methylpropanoyl)transferase] S-(3-methylbutanoyl)dihydrolipoyllysine. 3-Methyl-1-hydroxybutyl-ThPP + Enzyme N6-(lipoyl)lysine <=> [Dihydrolipoyllysine-residue (2-methylpropanoyl)transferase] S-(3-methylbutanoyl)dihydrolipoyllysine + Thiamin diphosphate (R07602, EC 1.2.4.4). Catalysed by 2-oxoisovalerate dehydrogenase E1 component subunit alpha: BckdhA; 2-oxoisovalerate dehydrogenase E1 component subunit beta: BckdhB.
* Links Thiamin diphosphate + (S)-3-Methyl-2-oxopentanoic acid and 2-Methyl-1-hydroxybutyl-ThPP. (S)-3-Methyl-2-oxopentanoic acid + Thiamin diphosphate <=> 2-Methyl-1-hydroxybutyl-ThPP + CO2 (R07603, EC 1.2.4.4). Catalysed by 2-oxoisovalerate dehydrogenase E1 component subunit alpha: BckdhA; 2-oxoisovalerate dehydrogenase E1 component subunit beta: BckdhB.
* Links 2-Methyl-1-hydroxybutyl-ThPP + Enzyme N6-(lipoyl)lysine and Thiamin diphosphate + [Dihydrolipoyllysine-residue (2-methylpropanoyl)transferase] S-(2-methylbutanoyl)dihydrolipoyllysine. 2-Methyl-1-hydroxybutyl-ThPP + Enzyme N6-(lipoyl)lysine <=> [Dihydrolipoyllysine-residue (2-methylpropanoyl)transferase] S-(2-methylbutanoyl)dihydrolipoyllysine + Thiamin diphosphate (R07604, EC 1.2.4.4). Catalysed by 2-oxoisovalerate dehydrogenase E1 component subunit alpha: BckdhA; 2-oxoisovalerate dehydrogenase E1 component subunit beta: BckdhB.
* Thiamin diphosphate + 2-Oxoadipate => 4-Carboxy-1-hydroxybutyryl-ThPP. 2-Oxoadipate + Thiamin diphosphate <=> 4-Carboxy-1-hydroxybutyryl-ThPP + CO2 (R13166, EC 1.2.4.-). Catalysed by 2-oxoadipate dehydrogenase E1 component: 128306754.
* 4-Carboxy-1-hydroxybutyryl-ThPP + Enzyme N6-(lipoyl)lysine <=> [Dihydrolipoyllysine-residue succinyltransferase] S-glutaryldihydrolipoyllysine + Thiamin diphosphate (R13167, EC 1.2.4.-). Catalysed by 2-oxoadipate dehydrogenase E1 component: 128306754.
* [Dihydrolipoyllysine-residue succinyltransferase] S-glutaryldihydrolipoyllysine => Enzyme N6-(dihydrolipoyl)lysine + Glutaryl-CoA. Glutaryl-CoA + Enzyme N6-(dihydrolipoyl)lysine <=> CoA + [Dihydrolipoyllysine-residue succinyltransferase] S-glutaryldihydrolipoyllysine (R02571, EC 2.3.1.61). Catalysed by 2-oxoglutarate dehydrogenase E2 component (dihydrolipoamide succinyltransferase): 128302286.
* [Dihydrolipoyllysine-residue succinyltransferase] S-succinyldihydrolipoyllysine => Succinyl-CoA + Enzyme N6-(dihydrolipoyl)lysine. Succinyl-CoA + Enzyme N6-(dihydrolipoyl)lysine <=> CoA + [Dihydrolipoyllysine-residue succinyltransferase] S-succinyldihydrolipoyllysine (R02570, EC 2.3.1.61). Catalysed by 2-oxoglutarate dehydrogenase E2 component (dihydrolipoamide succinyltransferase): 128302286.
* Lipoyl-AMP => Enzyme N6-(lipoyl)lysine. Lipoyl-AMP + Lipoyl-carrier protein E2 <=> Enzyme N6-(lipoyl)lysine + AMP (R12450). Catalysed by lipoyltransferase 1: Lipt1.

Modules complete in this genome
* Glycine cleavage system (M00621)
* Pyruvate oxidation, pyruvate => acetyl-CoA (M00307)
* Lipoic acid biosynthesis, eukaryotes, octanoyl-ACP => dihydrolipoyl-H (M00882)
* Lipoic acid biosynthesis, animals and bacteria, octanoyl-ACP => dihydrolipoyl-H => dihydrolipoyl-E2 (M00883)
